Organism: Gillisella taibaishanensis. Proteins placed by automatic annotation (unreviewed entries).

Member: glutathione gamma-glutamate hydrolase (EC 3.4.19.13); gamma-glutamyltransferase (EC 2.3.2.2). Genes: BJF91_23815 (A0A1Q9AAS9)
  an S-substituted glutathione + H2O = an S-substituted L-cysteinylglycine + L-glutamate [RHEA:59468]
  an N-terminal (5-L-glutamyl)-[peptide] + an alpha-amino acid = 5-L-glutamyl amino acid + an N-terminal L-alpha-aminoacyl-[peptide] [RHEA:23904]
  glutathione + H2O = L-cysteinylglycine + L-glutamate [RHEA:28807]

Pathway: glutathione metabolism (sulfur metabolism) in Gillisella taibaishanensis.
